# Naphthalene degradation - Spongiibacter sp. IMCC21906
KEGG pathway spoi00626
Organism: Spongiibacter sp. IMCC21906 (Prokaryotes > Bacteria > other Gammaproteobacteria > Spongiibacter)
Genes are placed on KEGG's reference pathway by orthology. The organism may not use every step.
Class: Metabolism > Xenobiotics biodegradation and metabolism

Reactions
- 1-Hydroxymethylnaphthalene => 1-Naphthaldehyde. 1-Hydroxymethylnaphthalene + NAD+ <=> 1-Naphthaldehyde + NADH + H+ (R06917, EC 1.1.1.1). Catalysed by S-(hydroxymethyl)glutathione dehydrogenase / alcohol dehydrogenase: IMCC21906_01885.
- (2-Naphthyl)methanol => 2-Naphthaldehyde. (2-Naphthyl)methanol + NAD+ <=> 2-Naphthaldehyde + NADH + H+ (R06927, EC 1.1.1.1). Catalysed by S-(hydroxymethyl)glutathione dehydrogenase / alcohol dehydrogenase: IMCC21906_01885.
